Pathway: Starch and sucrose metabolism - Granulicella mallensis
KEGG pathway gma00500
Organism: Granulicella mallensis (Prokaryotes > Bacteria > Acidobacteriota > Granulicella)
Genes are placed on KEGG's reference pathway by orthology. The organism may not use every step.
Class: Metabolism > Carbohydrate metabolism

## Trehalose biosynthesis, D-glucose-1P => trehalose (module M00565, partly present)
(1) D-Glucose 1-phosphate => ADP-glucose. ATP + D-Glucose 1-phosphate <=> Diphosphate + ADP-glucose (R00948, EC 2.7.7.27). Catalysed by glucose-1-phosphate adenylyltransferase: AciX8_0994.
(2) ADP-glucose => Amylose. Reaction R02421. No gene is listed for this step.
(3) Amylose <=> Starch (R02110, EC 2.4.1.18). Catalysed by 1,4-alpha-glucan branching enzyme: AciX8_1683.
(4) Starch => Maltodextrin. Starch + n H2O <=> (n+1) Maltodextrin (R11261, EC 3.2.1.68). Catalysed by isoamylase: AciX8_2739, AciX8_2804, AciX8_3347.
(5) Maltodextrin <=> 1-alpha-D-[(1->4)-alpha-D-Glucosyl](n-1)-alpha-D-glucopyranoside (R01824, EC 5.4.99.15). Catalysed by (1->4)-alpha-D-glucan 1-alpha-D-glucosylmutase: AciX8_1172.
(6) 1-alpha-D-[(1->4)-alpha-D-Glucosyl](n-1)-alpha-D-glucopyranoside => alpha,alpha-Trehalose. 1-alpha-D-[(1->4)-alpha-D-Glucosyl](n-1)-alpha-D-glucopyranoside + H2O <=> alpha,alpha-Trehalose + Maltodextrin (R11256, EC 3.2.1.141). Catalysed by maltooligosyltrehalose trehalohydrolase: AciX8_1173.

## Glycogen degradation, glycogen => glucose-6P (module M00855, partly present)
(1) Starch => D-Glucose 1-phosphate. Starch + Orthophosphate <=> Amylose + D-Glucose 1-phosphate (R02111, EC 2.4.1.1). Catalysed by glycogen phosphorylase: AciX8_0975; 4-alpha-glucanotransferase: AciX8_1580.
(2) D-Glucose 1-phosphate <=> D-Glucose 6-phosphate (R08639, EC 5.4.2.2). Catalysed by phosphoglucomutase: AciX8_1068.

## Further reactions
* D-Glucose 1-phosphate => UDP-glucose. UTP + D-Glucose 1-phosphate <=> Diphosphate + UDP-glucose (R00289, EC 2.7.7.9). Catalysed by UTP--glucose-1-phosphate uridylyltransferase: AciX8_0437.
* D-Glucose 1-phosphate => CDP-glucose. CTP + D-Glucose 1-phosphate <=> Diphosphate + CDP-glucose (R00956, EC 2.7.7.33). Catalysed by glucose-1-phosphate cytidylyltransferase: AciX8_3345.
* D-Glucose => D-Glucose 6-phosphate. ATP + D-Glucose <=> ADP + D-Glucose 6-phosphate (R00299, EC 2.7.1.2). Catalysed by glucokinase: AciX8_4351, AciX8_4658; glucokinase: AciX8_2703.
* alpha,alpha-Trehalose => D-Glucose. alpha,alpha-Trehalose + H2O <=> 2 D-Glucose (R00010, EC 3.2.1.28). Catalysed by alpha,alpha-trehalase: AciX8_0145.
* D-Glucose 6-phosphate <=> D-Fructose 6-phosphate (R00771, EC 5.3.1.9). Catalysed by glucose-6-phosphate isomerase: AciX8_3047.
* UDP-glucose + D-Glucose 6-phosphate => alpha,alpha'-Trehalose 6-phosphate. UDP-glucose + alpha-D-Glucose 6-phosphate <=> UDP + alpha,alpha'-Trehalose 6-phosphate (R02737, EC 2.4.1.15). Catalysed by trehalose 6-phosphate synthase/phosphatase: AciX8_2532.
* alpha,alpha'-Trehalose 6-phosphate => alpha,alpha-Trehalose. alpha,alpha'-Trehalose 6-phosphate + H2O <=> alpha,alpha-Trehalose + Orthophosphate (R02778, EC 3.1.3.12). Catalysed by trehalose 6-phosphate synthase/phosphatase: AciX8_2532.
* alpha-Maltose 1-phosphate => Amylose. alpha-Maltose 1-phosphate + Amylose(n) <=> Orthophosphate + Amylose(n+2) (R09994, EC 2.4.99.16). Catalysed by starch synthase (maltosyl-transferring): AciX8_1170.
* Cellobiose => D-Glucose. Cellobiose + H2O <=> 2 D-Glucose (R00306, EC 3.2.1.21). Catalysed by beta-glucosidase: AciX8_1615, AciX8_1661, AciX8_2399, AciX8_2482, AciX8_2502, AciX8_2640, AciX8_2642, AciX8_2689, AciX8_3465, AciX8_3608, AciX8_3978, AciX8_4841; beta-glucosidase: AciX8_0007, AciX8_2222, AciX8_3829.
* Cellulose => Cellodextrin. Cellulose + H2O <=> Cellulose + Cellodextrin (R11307, EC 3.2.1.4). Catalysed by endoglucanase: AciX8_4122.
* Cellodextrin => Cellobiose + D-Glucose. Cellodextrin + (n-2) H2O <=> (n-2) D-Glucose + Cellobiose (R02887, EC 3.2.1.21). Catalysed by beta-glucosidase: AciX8_1615, AciX8_1661, AciX8_2399, AciX8_2482, AciX8_2502, AciX8_2640, AciX8_2642, AciX8_2689, AciX8_3465, AciX8_3608, AciX8_3978, AciX8_4841; beta-glucosidase: AciX8_0007, AciX8_2222, AciX8_3829.
* Cellodextrin <=> Cellobiose (R11308, EC 3.2.1.4). Catalysed by endoglucanase: AciX8_4122.
* Starch => D-Glucose. Starch + H2O <=> D-Glucose + Starch (R01790, EC 3.2.1.3). Catalysed by glucoamylase: AciX8_4668.
* Starch <=> Dextrin + Maltose (R02112, EC 3.2.1.1). Catalysed by maltose alpha-D-glucosyltransferase / alpha-amylase: AciX8_1169.
* Maltose => D-Glucose. Maltose + H2O <=> 2 D-Glucose (R00028, EC 3.2.1.20). Catalysed by alpha-glucosidase: AciX8_0852, AciX8_1463, AciX8_3559, AciX8_4281, AciX8_4546.
* Maltose <=> alpha,alpha-Trehalose (R01557, EC 5.4.99.16). Catalysed by maltose alpha-D-glucosyltransferase / alpha-amylase: AciX8_1169.
* Maltose => D-Glucose + Amylose. Amylose + n D-Glucose <=> n Maltose (R05196, EC 2.4.1.25). Catalysed by 4-alpha-glucanotransferase: AciX8_1580.
* Dextrin => D-Glucose. Dextrin + H2O <=> D-Glucose + Dextrin (R01791, EC 3.2.1.3). Catalysed by glucoamylase: AciX8_4668.
* Maltodextrin => Maltose. Maltodextrin + H2O <=> Maltose (R11262, EC 3.2.1.1). Catalysed by maltose alpha-D-glucosyltransferase / alpha-amylase: AciX8_1169.
* Sucrose => D-Glucose + D-Fructose. Sucrose + H2O <=> D-Fructose + D-Glucose (R00801, EC 3.2.1.20). Catalysed by alpha-glucosidase: AciX8_0852, AciX8_1463, AciX8_3559, AciX8_4281, AciX8_4546.
* D-Fructose => D-Fructose 6-phosphate. ATP + D-Fructose <=> ADP + D-Fructose 6-phosphate (R00760, EC 2.7.1.4). Catalysed by fructokinase: AciX8_3062.
* UDP-glucose => Cellulose. UDP-glucose + Cellulose <=> UDP + Cellulose (R02889, EC 2.4.1.12). Catalysed by cellulose synthase (UDP-forming): AciX8_2186.
* beta-D-Glucoside => D-Glucose. beta-D-Glucoside + H2O <=> D-Glucose + ROH (R03527, EC 3.2.1.21). Catalysed by beta-glucosidase: AciX8_1615, AciX8_1661, AciX8_2399, AciX8_2482, AciX8_2502, AciX8_2640, AciX8_2642, AciX8_2689, AciX8_3465, AciX8_3608, AciX8_3978, AciX8_4841; beta-glucosidase: AciX8_0007, AciX8_2222, AciX8_3829.

## Compounds on the reference map, across all species
UDP-glucose; D-Glucose; D-Fructose 6-phosphate; Sucrose; D-Glucose 6-phosphate; D-Fructose; D-Glucose 1-phosphate; Cellobiose; Maltose; Isomaltose; Starch; Dextran; GDP-glucose; ADP-glucose; CDP-glucose; beta-D-Glucose 1-phosphate; alpha,alpha'-Trehalose 6-phosphate; Amylose; Dextrin; Cellulose; beta-D-Glucoside; 1,3-beta-D-Glucan; Cyclomaltodextrin; alpha,alpha-Trehalose; alpha-D-Glucose 1,6-bisphosphate; Levanbiose; Cellodextrin; Maltodextrin; Sucrose 6'-phosphate; Maltose 6'-phosphate; (2,1-beta-D-Fructosyl)n; 6-Phospho-beta-D-glucosyl-(1,4)-D-glucose; 3-Ketosucrose; Levan; 1-alpha-D-[(1->4)-alpha-D-Glucosyl](n-1)-alpha-D-glucopyranoside; Sucrose 6-phosphate; alpha-Maltose 1-phosphate

## Related pathways
* Glycolysis / Gluconeogenesis; Mycolic acid biosynthesis; Amino sugar and nucleotide sugar metabolism
